Glutathione metabolism in Halobacillus sp. BAB-2008
Subsystem of Halobacillus_sp_CORRECTED (javiersolerasanchez/TFG_MicrobialCommunity), a genome-scale metabolic model of Halobacillus sp. BAB-2008. It holds 3 reactions and 3 genes.
The model file names no subsystems; reactions are grouped by the subsystem or pathway that their identifiers have in BiGG, VMH, KEGG or MetaCyc, so a group may be only a fragment of its pathway.

1. glutathione hydralase (periplasmic) (rxn00350_c0), EC 2.3.2.2, 3.4.19.13
   H2O + GSH ⇌ L-Glutamate + Cys-Gly  (cytosol_0)
   Genes: fig|1246484.3.peg.2225 or fig|1246484.3.peg.1700

2. membrane alanyl aminopeptidase (rxn00650_c0), EC 3.4.11.1, 3.4.11.2, 3.4.11.23
   H2O + Cys-Gly ⇌ Glycine + L-Cysteine  (cytosol_0)
   Genes: fig|1246484.3.peg.2370

3. Reaction Added from: gene association: original name:Isocitrate:NADP+ oxidoreductase (decarboxylating) added from:Halobacillus_sp__BAB-2008_SEED_model (rxn00198), EC 1.1.1.42
   NADP + Isocitrate ⇌ NADPH + CO2 + 2-Oxoglutarate  (cytosol_0)